L-phenylalanine biosynthesis in Lacrimispora celerecrescens

Class: Amino-acid biosynthesis. Proteins placed by automatic annotation (unreviewed entries).

Sub-pathway: phenylpyruvate from prephenate
Step 1 of 1: prephenate dehydratase (EC 4.2.1.51); chorismate mutase (EC 5.4.99.5). Genes: IO98_04215 (A0A084JQM5)
  prephenate + H(+) = 3-phenylpyruvate + CO2 + H2O [RHEA:21648]
  chorismate = prephenate [RHEA:13897]
